Galactose metabolism in Ornithinimicrobium cerasi

Class: Carbohydrate metabolism. Proteins placed by automatic annotation (unreviewed entries).

Member: UDP-glucose 4-epimerase (EC 5.1.3.2). Genes: SAMN05421879_11255 (A0A285VVV3)
  UDP-alpha-D-glucose = UDP-alpha-D-galactose [RHEA:22168]
